L-serine biosynthesis in Peribacillus deserti

Class: Amino-acid biosynthesis. Proteins placed by automatic annotation (unreviewed entries).

Sub-pathway: L-serine from 3-phospho-D-glycerate
Step 1 of 3: phosphoglycerate dehydrogenase (EC 1.1.1.95); 2-oxoglutarate reductase (EC 1.1.1.399). Genes: CUU66_18930 (A0A2N5M1Q8)
  (2R)-3-phosphoglycerate + NAD(+) = 3-phosphooxypyruvate + NADH + H(+) [RHEA:12641]
  (R)-2-hydroxyglutarate + NAD(+) = 2-oxoglutarate + NADH + H(+) [RHEA:49612]
Step 2 of 3: phosphoserine transaminase (EC 2.6.1.52). Genes: serC (CUU66_03330, A0A2N5MA38)
  O-phospho-L-serine + 2-oxoglutarate = 3-phosphooxypyruvate + L-glutamate [RHEA:14329]
  4-(phosphooxy)-L-threonine + 2-oxoglutarate = (R)-3-hydroxy-2-oxo-4-phosphooxybutanoate + L-glutamate [RHEA:16573]
